# RNA processing > organelle machinery > RNA modification > C-to-U RNA editing > RNA editing factor (ORRM)

Organism: Lactuca sativa
Source: MapMan bin assignment (PLAZA 5.0)

Genes assigned to this bin (5):
- Lsat_1_v5_gn_1_13420
- Lsat_1_v5_gn_3_97861
- Lsat_1_v5_gn_4_111061
- Lsat_1_v5_gn_6_59181
- Lsat_1_v5_gn_8_23841

Identifier: 16.11.3.3.2
Parent bin: RNA processing > organelle machinery > RNA modification > C-to-U RNA editing
